Carbohydrate-active enzymes of one genome, by CAZy family (locus or protein name [GenBank protein]).
Glycoside Hydrolases (GH) in 28 proteins; GlycosylTransferases (GT) in 22 proteins; Polysaccharide Lyases (PL) in 1 proteins; Carbohydrate Esterases (CE) in 3 proteins; Carbohydrate-Binding Modules (CBM) in 8 proteins

GH1
  Exig_1450 [ACB60911.1]
GH3
  Exig_1197 [ACB60676.1]
  Exig_1331 [ACB60803.1]
  Exig_3012 [ACB62457.1]
GH13
  Exig_0265 [ACB59751.1]
  Exig_0753 [ACB60234.1]
  Exig_0857 [ACB60337.1]
  Exig_0976 [ACB60456.1]
  α-glucosidase (EsOgl; Exig_1739) [ACB61191.1]
  Exig_2537 [ACB61987.1]
  Exig_2707 [ACB62155.1]
GH31
  Exig_1241 [ACB60719.1]
GH32
  Exig_0707 [ACB60188.1]
GH36
  Exig_0376 [ACB59860.1]
GH42
  Exig_0375 [ACB59859.1]
  Exig_1655 [ACB61110.1]
GH57
  Exig_0866 [ACB60346.1]
GH65
  Exig_0755 [ACB60236.1]
GH70
  α-4,6-glucanotransferase (GtfC;Exig_2648) [ACB62096.1]
GH73
  Exig_0946 [ACB60426.1]
  Exig_2547 [ACB61996.1]
GH170
  Exig_1335 [ACB60807.1]
GHnc
  Exig_1243 [ACB60721.1]
GT2
  Exig_0739 [ACB60220.1]
  Exig_0800 [ACB60281.1]
  Exig_2140 [ACB61592.1]
  Exig_2298 [ACB61749.1]
  Exig_2833 [ACB62279.1]
GT4
  Exig_0171 [ACB59657.1]
  Exig_0802 [ACB60283.1]
  Exig_0803 [ACB60284.1]
  Exig_1783 [ACB61235.1]
  Exig_2568 [ACB62017.1]
  Exig_2628 [ACB62076.1]
  Exig_2629 [ACB62077.1]
  Exig_2630 [ACB62078.1]
GT5
  Exig_0670 [ACB60151.1]
GT26
  Exig_2890 [ACB62336.1]
GT28
  Exig_1961 [ACB61413.1]
GT35
  Exig_0671 [ACB60152.1]
GT51
  Exig_0667 [ACB60148.1]
  Exig_1766 [ACB61218.1]
  Exig_2236 [ACB61688.1]
GT119
  Exig_2039 [ACB61491.1]
  Exig_1993 [ACB61445.1]
PL9
  Exig_1512 [ACB60972.1]
CE4
  Exig_0509 [ACB59991.1]
CE4+CBM50+CBM50
  Exig_0493 [ACB59975.1]
CE9
  Exig_0477 [ACB59959.1]
CBM4
  Exig_0324 [ACB59809.1]
CBM34+GH13
  Exig_0749 [ACB60230.1]
  Exig_1692 [ACB61145.1]
CBM41+CBM41+CBM48+GH13
  Exig_0813 [ACB60294.1]
CBM48+GH13
  Exig_2264 [ACB61716.1]
  Exig_2853 [ACB62299.1]

Name of this entry: Exiguobacterium artemiae 255-15.